Reactions with no subsystem in unclassified Ruminococcaceae (metagenomic species pangenome msp_1997) (part 2 of 2)
Subsystem of Gut microbiome atlas model msp_1997, a genome-scale metabolic model of unclassified Ruminococcaceae (metagenomic species pangenome msp_1997). It holds 382 reactions.

- trans-3-Chloro-2-propene-1-ol → 2 H+ + 3-Chloroallyl aldehyde in the cytosol. rxn03548 (EC 1.1.1.1), no gene assigned.
- cis-3-Chloro-2-propene-1-ol → 2 H+ + 3-Chloroallyl aldehyde in the cytosol. rxn03549 (EC 1.1.1.1), no gene assigned.
- Isopentenyldiphosphate + all-trans-Hexaprenyl diphosphate → PPi + all-trans-Heptaprenyl diphosphate in the cytosol. trans-hexaprenyltranstransferase (EC 2.5.1.30), no gene assigned.
- Isopentenyldiphosphate + all-trans-Heptaprenyl diphosphate → PPi + Farnesylfarnesylgeraniol in the cytosol. rxn12008 (EC 2.5.1.-), no gene assigned.
- Isopentenyldiphosphate + Farnesylfarnesylgeraniol → PPi + Solanesyl diphosphate in the cytosol. (E)-octaprenyl-diphosphate:isopentenyl-diphosphate (EC 2.5.1.11), no gene assigned.
- Isopentenyldiphosphate + Solanesyl diphosphate → PPi + all trans Decaprenyl diphosphate in the cytosol. (E)-nonaprenyl-diphosphate:isopentenyl-diphosphatenonaprenyltranstransferase (EC 2.5.1.-), no gene assigned.
- Isopentenyldiphosphate + all trans Decaprenyl diphosphate → PPi + Bactoprenyl diphosphate in the cytosol. di-trans,poly-cis-decaprenyl-diphosphate:isopentenyl-diphosphate (EC 2.5.1.31), no gene assigned.
- Undecaprenyl-diphospho-N-acetylmuramoyl--N-acetylglucosamine-L-ala-D-glu-meso-2-6-diaminopimeloyl-D-ala-D-ala + two linked disacharide pentapeptide murein units (uncrosslinked, middle of chain) ⇌ Bactoprenyl diphosphate + three linked disacharide pentapeptide murein units (uncrosslinked, middle of chain) in the cytosol. murein polymerizing transglycosylase 2 (three linked units), no gene assigned.
- three linked disacharide pentapeptide murein units (uncrosslinked, middle of chain) ⇌ 2 D-Alanine + three disacharide linked murein units (pentapeptide crosslinked tetrapeptide (A2pm->D-ala) tetrapeptide corsslinked tetrapeptide (A2pm->D-ala)) (middle of chain) in the cytosol. murein crosslinking transpeptidase 1A:(A2pm->D-ala) (periplasm), no gene assigned.
- H2O + two disacharide linked murein units, pentapeptide crosslinked tetrapeptide (A2pm->D-ala) (middle of chain) ⇌ D-Alanine + two disacharide linked murein units, tetrapeptide corsslinked tetrapeptide (A2pm->D-ala) (middle of chain) in the cytosol. murein D,D-carboxypeptidase (murein5px4p) (periplasm) (EC 3.4.16.4), no gene assigned.
- H2O + three disacharide linked murein units (pentapeptide crosslinked tetrapeptide (A2pm->D-ala) tetrapeptide corsslinked tetrapeptide (A2pm->D-ala)) (middle of chain) ⇌ D-Alanine + three disacharide linked murein units (tetrapeptide crosslinked tetrapeptide (A2pm->D-ala) & tetrapeptide corsslinked tetrapeptide (A2pm->D-ala)) (middle of chain) in the cytosol. murein D,D-carboxypeptidase (murein5px4px4p) (periplasm) (EC 3.4.16.4), no gene assigned.
- H2O + two linked disacharide pentapeptide murein units (uncrosslinked, middle of chain) ⇌ D-Alanine + two linked disacharide pentapeptide and tetrapeptide murein units (uncrosslinked, middle of chain) in the cytosol. murein D,D-carboxypeptidase (murein5p5p) (periplasm) (EC 3.4.16.4), no gene assigned.
- H2O + two linked disacharide pentapeptide and tetrapeptide murein units (uncrosslinked, middle of chain) ⇌ D-Alanine + two linked disacharide tetrapeptide murein units (uncrosslinked, middle of chain) in the cytosol. murein D,D-carboxypeptidase (murein5p4p) (periplasm) (EC 3.4.16.4), no gene assigned.
- H2O + two linked disacharide pentapeptide and tripeptide murein units (uncrosslinked, middle of chain) ⇌ D-Alanine + two linked disacharide tetrapeptide and tripeptide murein units (uncrosslinked, middle of chain) in the cytosol. murein D,D-carboxypeptidase (murein5p3p) (periplasm) (EC 3.4.16.4), no gene assigned.
- H2O + two linked disacharide tetrapeptide and tripeptide murein units (uncrosslinked, middle of chain) ⇌ D-Alanine + two linked disacharide tripeptide murein units (uncrosslinked, middle of chain) in the cytosol. murein L,D-carboxypeptidase (murein4p3p) (periplasm) (EC 3.4.17.13), no gene assigned.
- H2O + two disacharide linked murein units, pentapeptide crosslinked tetrapeptide (A2pm->D-ala) (middle of chain) ⇌ two linked disacharide pentapeptide and tetrapeptide murein units (uncrosslinked, middle of chain) in the cytosol. murein D,D-endopeptidase (murein5px4p) (periplasm), no gene assigned.
- Undecaprenylphosphate + UDP-N-acetylmuramoyl-L-alanyl-D-glutamyl-L-lysyl-D-alanyl-D-alanine ⇌ UMP + N-acetylmuramoyl-L-alanyl-D-glutamyl-L-lysyl-D-alanyl-D-alanine-diphosphoundecaprenol in the cytosol. UDPMurAc(oyl-L-Ala-D-gamma-Glu-L-Lys-D-Ala-D-Ala):undecaprenyl- (EC 2.7.8.13), no gene assigned.
- UDP-N-acetylglucosamine + N-acetylmuramoyl-L-alanyl-D-glutamyl-L-lysyl-D-alanyl-D-alanine-diphosphoundecaprenol ⇌ UDP + Undecaprenyl-diphospho-N-acetylmuramoyl-(N-acetylglucosamine)-L-alanyl-D-glutamyl-L-lysyl-D-alanyl-D-alanine in the cytosol. UDP-N-acetylglucosamine-N-acetylmuramyl-(pentapeptide)pyrophosphoryl-undecaprenol N-acetylglucosamine transferase (EC 2.4.1.227), no gene assigned.
- S-Adenosyl-L-methionine + trans-Aconitate → S-Adenosyl-homocysteine + (E)-3-(Methoxycarbonyl)pent-2-enedioate in the cytosol. S-adenosyl-L-methionine:(E)-prop-1-ene-1,2,3-tricarboxylate (EC 2.1.1.144), no gene assigned.
- NADPH + H+ + CoA-disulfide → NADP + 2 CoA in the cytosol. CoA:NADP+ oxidoreductase (EC 1.8.1.14), no gene assigned.
- H2O + 5'-Ribonucleotide → Phosphate + H+ + Ribonucleoside in the cytosol. 5'-ribonucleotide phosphohydrolase (EC 3.1.3.5), no gene assigned.
- ATP + CoA + H+ + fa1 → PPi + AMP + fa1coa in the cytosol. FACOAL140(ISO) (EC 6.2.1.3), no gene assigned.
- ATP + CoA + H+ + fa4 → PPi + AMP + fa4coa in the cytosol. FACOAL150(anteiso) (EC 6.2.1.3), no gene assigned.
- ATP + CoA + H+ + fa3 → PPi + AMP + fa3coa in the cytosol. FACOAL150(ISO) (EC 6.2.1.3), no gene assigned.
- ATP + CoA + H+ + fa6 → PPi + AMP + fa6coa in the cytosol. FACOAL160(ISO) (EC 6.2.1.3), no gene assigned.
- ATP + CoA + H+ + fa12 → PPi + AMP + fa12coa in the cytosol. FACOAL170(anteiso) (EC 6.2.1.3), no gene assigned.
- ATP + CoA + H+ + fa11 → PPi + AMP + fa11coa in the cytosol. FACOAL170(ISO) (EC 6.2.1.3), no gene assigned.
- H2S2O3 + O-Acetyl-L-serine + trdrd → Acetate + Sulfite + L-Cysteine + trdox in the cytosol. cysteine synthase (Thiosulfate) (EC 4.2.99.8, 2.5.1.47, 2.5.1.49), no gene assigned.
- Glycine + H+ + L-Cysteine + D-Xylulose5-phosphate + O-Acetyl-L-homoserine → 3 H2O + CO2 + NH3 + Pyruvate + Acetate + GABA + 4-Methyl-5--2-phosphoethyl-thiazole in the cytosol. thiazole phosphate synthesis (xylulose 5-phosphate), yeast-specific, no gene assigned.
- H2O2 + 2 Cl- + 2 RH ⇌ 2 H2O + 2 RCl in the cytosol. Chloride:hydrogen-peroxide oxidoreductase (EC 1.11.1.10), no gene assigned.
- H2O2 + Cl- + RH ⇌ 2 H2O + RCl in the cytosol. chloride:hydrogen-peroxide oxidoreductase (EC 1.11.1.10), no gene assigned.
- NADH + NH3 + 2-Oxo acid → H2O + NAD + alpha-Amino acid in the cytosol. rxn05778 (EC 1.4.1.1, 1.4.1.2, 1.4.1.3, 1.4.1.4, 1.4.1.5, 1.4.1.7, 1.4.1.8, 1.4.1.9, 1.4.1.10, 1.4.1.12, 1.4.1.15, 1.4.1.19, 1.4.1.20), no gene assigned.
- NADPH + NH3 + 2-Oxo acid → H2O + NADP + alpha-Amino acid in the cytosol. rxn05779 (EC 1.4.1.1, 1.4.1.2, 1.4.1.3, 1.4.1.4, 1.4.1.5, 1.4.1.7, 1.4.1.8, 1.4.1.9, 1.4.1.10, 1.4.1.12, 1.4.1.15, 1.4.1.19, 1.4.1.20), no gene assigned.
- H2O + Acyl-CoA → CoA + Carboxylic acid + H+ in the cytosol. Acyl-CoA hydrolase (EC 3.1.2.18, 3.1.2.19, 3.1.2.20), no gene assigned.
- NADH + H+ + Ketone → NAD + Secondary alcohol in the cytosol. Secondary_alcohol:NAD+ oxidoreductase (EC 1.1.1.1), no gene assigned.
- H2O + Phosphate monoester → Phosphate + Alcohol + H+ in the cytosol. Orthophosphoric-monoester phosphohydrolase (alkaline optimum) (EC 3.1.3.1, 3.1.3.2), no gene assigned.
- 2 S-Adenosyl-L-methionine + S + Dethiobiotin → 2 L-Methionine + BIOT + 2 5'-Deoxyadenosine in the cytosol. Dethiobiotin:sulfur sulfurtransferase (EC 2.8.1.6), no gene assigned.
- S-Adenosyl-L-methionine + Dihydroflavodoxin + [Formate C-acetyltransferase]-glycine ⇌ L-Methionine + 5'-Deoxyadenosine + Flavodoxin semiquinone + [Formate C-acetyltransferase]-glycin-2-yl radical in the cytosol. Formate acetyltransferase-glycine (EC 1.97.1.4), no gene assigned.
- 2 NADH + H+ + L-Histidine → H2O + 2 NAD + L-Histidinal in the cytosol. L-Histidinal:NAD+ oxidoreductase (EC 1.1.1.23), no gene assigned.
- 2 H2O + Lecithin → 2 Carboxylic acid + 2 H+ + Glycerophosphocholine in the cytosol. 2-Lysophosphatidylcholine acylhydrolase (EC 3.1.1.5), no gene assigned.
- H2O + Triglyceride → Carboxylic acid + H+ + 1,2-Diacyl-sn-glycerol in the cytosol. triacylglycerol acylhydrolase (EC 3.1.1.3, 3.1.1.34, 3.1.1.79), no gene assigned.
- H2O + 1,2-Diacyl-sn-glycerol → Carboxylic acid + H+ + 2-Glyceride in the cytosol. 1,2-Diacyl-sn-glycerol acylhydrolase (EC 3.1.1.3), no gene assigned.
- 1-Phosphatidyl-myo-inositol ⇌ D-myo-Inositol 1,2-cyclic phosphate + 1,2-Diacyl-sn-glycerol in the cytosol. 1-Phosphatidyl-D-myo-inositol inositolphosphohydrolase (EC 4.6.1.13), no gene assigned.
- NADH + H+ + Q → NAD + QH2 in the cytosol. NADH:ubiquinone oxidoreductase (EC 1.6.5.3), no gene assigned.
- Q + Reduced electron-transferring flavoprotein ⇌ QH2 + Electron-transferring flavoprotein in the cytosol. Electron-transferring-flavoprotein:ubiquinone oxidoreductase (EC 1.5.5.1), no gene assigned.
- H2O + 1-Haloalkane ⇌ H+ + 1-Alcohol + Halide in the cytosol. 1-Haloalkane halidohydrolase (EC 3.8.1.5), no gene assigned.
- H2O + (S)-2-Haloacid ⇌ 2 H+ + Halide + (R)-2-Hydroxyacid in the cytosol. (S)-2-haloacid halidohydrolase (EC 3.8.1.2, 3.8.1.10), no gene assigned.
- S-Adenosyl-L-methionine + DNA adenine → S-Adenosyl-homocysteine + H+ + DNA 6-methylaminopurine in the cytosol. rxn06285 (EC 2.1.1.72), no gene assigned.
- H2O + alpha-L-Fucoside → Alcohol + L-Fucose in the cytosol. alpha-L-fucoside fucohydrolase (EC 3.2.1.51), no gene assigned.
- (R)-3-Hydroxyacyl-CoA ⇌ H2O + cis-2,3-Dehydroacyl-CoA in the cytosol. (3R)-3-Hydroxyacyl-CoA hydro-lyase (EC 4.2.1.17), no gene assigned.
- H2O + GM3 → Neu5Ac + LacCer in the cytosol. rxn06394 (EC 3.2.1.18), no gene assigned.
- 5-10-Methylenetetrahydrofolate + FADH2 + tRNA UpsiC → FAD + Tetrahydrofolate + tRNA TpsiC in the cytosol. 5,10-Methylenetetrahydrofolate:tRNA-UpsiC (EC 2.1.1.74), no gene assigned.
- Base Q + tRNA guanine → H+ + Guanine + tRNA queuine in the cytosol. tRNA-guanine:queuine tRNA-ribosyltransferase (EC 2.4.2.29), no gene assigned.
- H2O + Monoamide of a dicarboxylic acid → NH3 + Dicarboxylate in the cytosol. Monoamide of a dicarboxylic acid amidohydrolase (EC 3.5.1.3), no gene assigned.
- NAD + Protein dithiol → NADH + H+ + Protein disulfide in the cytosol. NADH:protein-disulfide oxidoreductase (EC 1.8.1.8), no gene assigned.
- NADP + Protein dithiol ⇌ NADPH + H+ + Protein disulfide in the cytosol. NADPH:protein-disulfide oxidoreductase (EC 1.8.1.8), no gene assigned.
- H2O + S-(2-Hydroxyacyl)glutathione → GSH + 2-Hydroxy carboxylate in the cytosol. S-(2-Hydroxyacyl)glutathione hydrolase (EC 3.1.2.6), no gene assigned.
- H2O + Oligoglycosylglucosylceramide ⇌ Ceramide + Oligoglycosylglucose in the cytosol. Oligoglycosylglucosylceramide glycohydrolase (EC 3.2.1.123), no gene assigned.
- Ribonucleoside triphosphate + trdrd → H2O + 2'-Deoxyribonucleoside triphosphate + trdox in the cytosol. 2'-Deoxyribonucleoside triphosphate:oxydized-thioredoxin (EC 1.17.4.2), no gene assigned.
- H2O + DGDG → Galactose + MGDG in the cytosol. Digalactosyl-diacylglycerol galactohydrolase (EC 3.2.1.22), no gene assigned.
- H2O + GD1a → Neu5Ac + GM1 in the cytosol. rxn06760 (EC 3.2.1.18), no gene assigned.
- H2O + GM1 → Galactose + GM2 in the cytosol. D-Galactosyl-N-acetyl-D-galactosaminyl-(N-acetylneuraminyl)-D- (EC 3.2.1.23), no gene assigned.
- H2O + GM2 → Neu5Ac + GA2 in the cytosol. rxn06752 (EC 3.2.1.18), no gene assigned.
- H2O + Cyanoglycoside → D-Glucose + Cyanohydrin in the cytosol. Cyanoglycoside glucohydrolase (EC 3.2.1.21), no gene assigned.
- cis-3-Chloro-2-propene-1-ol → 2 H+ + cis-3-Chloroallyl aldehyde in the cytosol. rxn06889 (EC 1.1.1.1), no gene assigned.
- H2O + Formyl-L-methionyl peptide ⇌ Formate + H+ + Methionyl peptide in the cytosol. Formyl-L-methionyl peptide amidohydrolase (EC 3.5.1.88), no gene assigned.
- 2 H+ + O2- + Reduced rubredoxin ⇌ H2O2 + Oxidized rubredoxin in the cytosol. rubredoxin:superoxide oxidoreductase (EC 1.15.1.2), no gene assigned.
- H2O + Amide → NH3 + Carboxylic acid in the cytosol. rxn07056 (EC 3.5.1.1, 3.5.1.2, 3.5.1.3, 3.5.1.4, 3.5.1.5, 3.5.1.6, 3.5.1.12, 3.5.1.19, 3.5.1.20, 3.5.1.29, 3.5.1.30, 3.5.1.35, 3.5.1.38, 3.5.1.42, 3.5.1.43, 3.5.1.44), no gene assigned.
- NADPH + H+ + 3-oxo-cis-dodec-5-enoyl-[acyl-carrier protein] → NADP + (R)-3-hydroxy-cis-dodec-5-enoyl-[acyl-carrier protein] in the cytosol. 3-oxoacyl-[acyl-carrier-protein] reductase (n-C12:1) (EC 1.1.1.100), no gene assigned.
- NADPH + H+ + 3-oxo-cis-myristol-7-eoyl-[acyl-carrier protein] → NADP + (R)-3-hydroxy-cis-myristol-7-eoyl-[acyl-carrier protein] in the cytosol. 3-oxoacyl-[acyl-carrier-protein] reductase (n-C14:1) (EC 1.1.1.100), no gene assigned.
- NADPH + H+ + 3-oxo-cis-palm-9-eoyl-[acyl-carrier protein] → NADP + (R)-3-hydroxy-cis-palm-9-eoyl-[acyl-carrier protein] in the cytosol. 3-oxoacyl-[acyl-carrier-protein] reductase (n-C16:1) (EC 1.1.1.100), no gene assigned.
- NADPH + H+ + 3-Oxooctadecanoyl-[acyl-carrier protein] → NADP + R-3-Hydroxyoctadecanoyl-acyl-carrierprotein- in the cytosol. 3-oxoacyl-[acyl-carrier-protein] reductase (n-C18:0) (EC 1.1.1.100), no gene assigned.
- NADPH + H+ + 3-oxo-cis-vacc-11-enoyl-[acyl-carrier protein] → NADP + (R)-3-hydroxy-cis-vacc-11-enoyl-[acyl-carrier protein] in the cytosol. 3-oxoacyl-[acyl-carrier-protein] reductase (n-C18:1) (EC 1.1.1.100), no gene assigned.
- NADPH + H+ + Acetoacetyl-ACP → NADP + (R)-3-Hydroxyacyl-[acyl-carrier protein] in the cytosol. 3-oxoacyl-[acyl-carrier-protein] reductase (n-C4:0) (EC 1.1.1.100), no gene assigned.
- H2O + Arbutin-6P → D-glucose-6-phosphate + Quinol in the cytosol. Arbutin 6-phosphate glucohydrolase (EC 3.2.1.86), no gene assigned.
- S-Adenosyl-L-methionine + S + Dethiobiotin → L-Methionine + H+ + BIOT + 5'-Deoxyadenosine in the cytosol. Biotin synthase (EC 2.8.1.6), no gene assigned.
- ATP + 1,2-Diacyl-sn-glycerol didodecanoyl → ADP + 1,2-didodecanoyl-sn-glycerol 3-phosphate in the cytosol. diacylglycerol kinase (n-C12:0) (EC 2.7.1.107), no gene assigned.
- ATP + 1,2-Diacyl-sn-glycerol ditetradecanoyl → ADP + 1,2-ditetradecanoyl-sn-glycerol 3-phosphate in the cytosol. diacylglycerol kinase (n-C14:0) (EC 2.7.1.107), no gene assigned.
- ATP + 1,2-Diacyl-sn-glycerol ditetradec-7-enoyl → ADP + 1,2-ditetradec-7-enoyl-sn-glycerol 3-phosphate in the cytosol. diacylglycerol kinase (n-C14:1) (EC 2.7.1.107), no gene assigned.
- ATP + 1,2-Diacyl-sn-glycerol dihexadecanoyl → ADP + 1,2-dihexadecanoyl-sn-glycerol 3-phosphate in the cytosol. diacylglycerol kinase (n-C16:0) (EC 2.7.1.107), no gene assigned.
- ATP + 1,2-Diacyl-sn-glycerol dihexadec-9-enoyl → ADP + 1,2-dihexadec-9-enoyl-sn-glycerol 3-phosphate in the cytosol. diacylglycerol kinase (n-C16:1) (EC 2.7.1.107), no gene assigned.
- ATP + 1,2-Diacyl-sn-glycerol dioctadecanoyl → ADP + 1,2-dioctadecanoyl-sn-glycerol 3-phosphate in the cytosol. diacylglycerol kinase (n-C18:0) (EC 2.7.1.107), no gene assigned.
- ATP + 1,2-Diacyl-sn-glycerol dioctadec-11-enoyl → ADP + 1,2-dioctadec-11-enoyl-sn-glycerol 3-phosphate in the cytosol. diacylglycerol kinase (n-C18:1) (EC 2.7.1.107), no gene assigned.
- H2O + (2E)-Octadecenoyl-CoA → (S)-3-Hydroxyoctadecanoyl-CoA in the cytosol. 3-hydroxyacyl-CoA dehydratase (3-hydroxyoctadecanoyl-CoA) (EC 4.2.1.17), no gene assigned.
- ATP + CoA + H+ + Decanoate → PPi + AMP + Decanoyl-CoA in the cytosol. fatty-acid-CoA ligase (decanoate transport via vectoral Co-A coupling) (EC 6.2.1.3), no gene assigned.
- ATP + CoA + H+ + Hexanoate → PPi + AMP + Hexanoyl-CoA in the cytosol. fatty-acid-CoA ligase (hexanoate transport via vectoral Co-A coupling) (EC 6.2.1.3), no gene assigned.
- ATP + CoA + H+ + octanoate → PPi + AMP + Octanoyl-CoA in the cytosol. fatty-acid-CoA ligase (octanoate transport via vectoral Co-A coupling) (EC 6.2.1.3), no gene assigned.
- H2O + Glycerophosphoserine → L-Serine + Glycerol-3-phosphate in the cytosol. Glycerophosphodiester phosphodiesterase (Glycerophosphoserine) (EC 3.1.4.46), no gene assigned.
- H2O + 1-Acyl-sn-glycero-3-phosphoethanolamine dodecanoyl → H+ + Glycerophosphoethanolamine + ddca in the cytosol. Lysophospholipase L1 (2-acylglycerophosphoethanolamine, n-C12:0) (periplasm) (EC 3.1.1.5), no gene assigned.
- H2O + 1-Acyl-sn-glycero-3-phosphoethanolamine tetradecanoyl → H+ + Glycerophosphoethanolamine + Myristic acid in the cytosol. Lysophospholipase L1 (2-acylglycerophosphoethanolamine, n-C14:0) (periplasm) (EC 3.1.1.5), no gene assigned.
- H2O + 1-Acyl-sn-glycero-3-phosphoethanolamine tetradec-7-enoyl → H+ + Glycerophosphoethanolamine + tetradecenoate in the cytosol. Lysophospholipase L1 (2-acylglycerophosphoethanolamine, n-C14:1) (periplasm) (EC 3.1.1.5), no gene assigned.
- H2O + 1-Acyl-sn-glycero-3-phosphoethanolamine hexadecanoyl → H+ + Palmitate + Glycerophosphoethanolamine in the cytosol. Lysophospholipase L1 (2-acylglycerophosphoethanolamine, n-C16:0) (periplasm) (EC 3.1.1.5), no gene assigned.
- H2O + 1-Acyl-sn-glycero-3-phosphoethanolamine hexadec-9-enoyl → H+ + Glycerophosphoethanolamine + hexadecenoate in the cytosol. Lysophospholipase L1 (2-acylglycerophosphoethanolamine, n-C16:1) (periplasm) (EC 3.1.1.5), no gene assigned.
- H2O + H+ + L-2-Lysophosphatidylethanolamine → Glycerophosphoethanolamine + ocdca in the cytosol. Lysophospholipase L1 (2-acylglycerophosphoethanolamine, n-C18:0) (periplasm) (EC 3.1.1.5), no gene assigned.
- H2O + L-2-Lysophosphatidylethanolamine → H+ + Glycerophosphoethanolamine + octadecenoate in the cytosol. Lysophospholipase L1 (2-acylglycerophosphoethanolamine, n-C18:1) (periplasm) (EC 3.1.1.5), no gene assigned.
- H2O + 1-Acyl-sn-glycero-3-phosphoglycerol dodecanoyl → H+ + ddca + Glycerophosphoglycerol in the cytosol. Lysophospholipase L1 (2-acylglycerophosphoglycerol, n-C12:0) (periplasm) (EC 3.1.1.5), no gene assigned.
- H2O + Glycerophosphoglycerol → Glycerol-3-phosphate + Glycerol in the cytosol. Glycerophosphodiester phosphodiesterase (Glycerophosphoglycerol) (EC 3.1.4.46), no gene assigned.
- H2O + 1-Acyl-sn-glycero-3-phosphoglycerol tetradecanoyl → H+ + Glycerophosphoglycerol + Myristic acid in the cytosol. Lysophospholipase L1 (2-acylglycerophosphoglycerol, n-C14:0) (periplasm) (EC 3.1.1.5), no gene assigned.
- H2O + 1-Acyl-sn-glycero-3-phosphoglycerol tetradec-7-enoyl → H+ + Glycerophosphoglycerol + tetradecenoate in the cytosol. Lysophospholipase L1 (2-acylglycerophosphoglycerol, n-C14:1) (periplasm) (EC 3.1.1.5), no gene assigned.
- H2O + 1-Acyl-sn-glycero-3-phosphoglycerol hexadecanoyl → H+ + Palmitate + Glycerophosphoglycerol in the cytosol. Lysophospholipase L1 (2-acylglycerophosphoglycerol, n-C16:0) (periplasm) (EC 3.1.1.5), no gene assigned.
- H2O + 1-Acyl-sn-glycero-3-phosphoglycerol hexadec-9-enoyl → H+ + Glycerophosphoglycerol + hexadecenoate in the cytosol. Lysophospholipase L1 (2-acylglycerophosphoglycerol, n-C16:1) (periplasm) (EC 3.1.1.5), no gene assigned.
- H2O + 1-Acyl-sn-glycero-3-phosphoglycerol octadecanoyl → H+ + ocdca + Glycerophosphoglycerol in the cytosol. Lysophospholipase L1 (2-acylglycerophosphoglycerol, n-C18:0) (periplasm) (EC 3.1.1.5), no gene assigned.
- H2O + 1-Acyl-sn-glycero-3-phosphoglycerol octadec-11-enoyl → H+ + Glycerophosphoglycerol + octadecenoate in the cytosol. Lysophospholipase L1 (2-acylglycerophosphoglycerol, n-C18:1) (periplasm) (EC 3.1.1.5), no gene assigned.
- H2O + 2-dodecanoyl-sn-glycerol 3-phosphate → H+ + Glycerol-3-phosphate + ddca in the cytosol. Lysophospholipase L2 (2-acylglycerophosphotidate, n-C12:0) (EC 3.1.1.5), no gene assigned.
- H2O + 2-tetradecanoyl-sn-glycerol 3-phosphate → H+ + Glycerol-3-phosphate + Myristic acid in the cytosol. Lysophospholipase L2 (2-acylglycerophosphotidate, n-C14:0) (EC 3.1.1.5), no gene assigned.
- H2O + 2-tetradec-7-enoyl-sn-glycerol 3-phosphate → H+ + Glycerol-3-phosphate + tetradecenoate in the cytosol. Lysophospholipase L2 (2-acylglycerophosphotidate, n-C14:1) (EC 3.1.1.5), no gene assigned.
- H2O + 2-hexadecanoyl-sn-glycerol 3-phosphate → H+ + Glycerol-3-phosphate + Palmitate in the cytosol. Lysophospholipase L2 (2-acylglycerophosphotidate, n-C16:0) (EC 3.1.1.5), no gene assigned.
- H2O + 2-hexadec-9-enoyl-sn-glycerol 3-phosphate → H+ + Glycerol-3-phosphate + hexadecenoate in the cytosol. Lysophospholipase L2 (2-acylglycerophosphotidate, n-C16:1) (EC 3.1.1.5), no gene assigned.
- H2O + 2-octadecanoyl-sn-glycerol 3-phosphate → H+ + Glycerol-3-phosphate + ocdca in the cytosol. Lysophospholipase L2 (2-acylglycerophosphotidate, n-C18:0) (EC 3.1.1.5), no gene assigned.
- H2O + 2-octadec-11-enoyl-sn-glycerol 3-phosphate → H+ + Glycerol-3-phosphate + octadecenoate in the cytosol. Lysophospholipase L2 (2-acylglycerophosphotidate, n-C18:1) (EC 3.1.1.5), no gene assigned.
- H2O + 2-Acyl-sn-glycero-3-phosphoethanolamine dodecanoyl → H+ + Glycerophosphoethanolamine + ddca in the cytosol. Lysophospholipase L2 (2-acylglycerophosphoethanolamine, n-C12:0) (EC 3.1.1.5), no gene assigned.
- H2O + 2-Acyl-sn-glycero-3-phosphoethanolamine tetradecanoyl → H+ + Glycerophosphoethanolamine + Myristic acid in the cytosol. Lysophospholipase L2 (2-acylglycerophosphoethanolamine, n-C14:0) (EC 3.1.1.5), no gene assigned.
- H2O + 2-Acyl-sn-glycero-3-phosphoethanolamine tetradec-7-enoyl → H+ + Glycerophosphoethanolamine + tetradecenoate in the cytosol. Lysophospholipase L2 (2-acylglycerophosphoethanolamine, n-C14:1) (EC 3.1.1.5), no gene assigned.
- H2O + 2-Acyl-sn-glycero-3-phosphoethanolamine (n-C16:0) → H+ + Palmitate + Glycerophosphoethanolamine in the cytosol. Lysophospholipase L2 (2-acylglycerophosphoethanolamine, n-C16:0) (EC 3.1.1.5), no gene assigned.
- H2O + 2-Acyl-sn-glycero-3-phosphoethanolamine hexadec-9-enoyl → H+ + Glycerophosphoethanolamine + hexadecenoate in the cytosol. Lysophospholipase L2 (2-acylglycerophosphoethanolamine, n-C16:1) (EC 3.1.1.5), no gene assigned.
- H2O + 2-Acyl-sn-glycero-3-phosphoethanolamine (n-C18:0) → H+ + Glycerophosphoethanolamine + ocdca in the cytosol. Lysophospholipase L2 (2-acylglycerophosphoethanolamine, n-C18:0) (EC 3.1.1.5), no gene assigned.
- H2O + 2-Acyl-sn-glycero-3-phosphoethanolamine octadec-11-enoyl → H+ + Glycerophosphoethanolamine + octadecenoate in the cytosol. Lysophospholipase L2 (2-acylglycerophosphoethanolamine, n-C18:1) (EC 3.1.1.5), no gene assigned.
- H2O + 2-Acyl-sn-glycero-3-phosphoglycerol dodecanoyl → H+ + ddca + Glycerophosphoglycerol in the cytosol. Lysophospholipase L2 (2-acylglycerophosphoglycerol, n-C12:0) (EC 3.1.1.5), no gene assigned.
- H2O + 2-Acyl-sn-glycero-3-phosphoglycerol tetradecanoyl → H+ + Glycerophosphoglycerol + Myristic acid in the cytosol. Lysophospholipase L2 (2-acylglycerophosphoglycerol, n-C14:0) (EC 3.1.1.5), no gene assigned.
- H2O + 2-Acyl-sn-glycero-3-phosphoglycerol tetradec-7-enoyl → H+ + Glycerophosphoglycerol + tetradecenoate in the cytosol. Lysophospholipase L2 (2-acylglycerophosphoglycerol, n-C14:1) (EC 3.1.1.5), no gene assigned.
- H2O + 2-Acyl-sn-glycero-3-phosphoglycerol hexadecanoyl → H+ + Palmitate + Glycerophosphoglycerol in the cytosol. Lysophospholipase L2 (2-acylglycerophosphoglycerol, n-C16:0) (EC 3.1.1.5), no gene assigned.
- H2O + 2-Acyl-sn-glycero-3-phosphoglycerol hexadec-9-enoyl → H+ + Glycerophosphoglycerol + hexadecenoate in the cytosol. Lysophospholipase L2 (2-acylglycerophosphoglycerol, n-C16:1) (EC 3.1.1.5), no gene assigned.
- H2O + 2-Acyl-sn-glycero-3-phosphoglycerol octadecanoyl → H+ + ocdca + Glycerophosphoglycerol in the cytosol. Lysophospholipase L2 (2-acylglycerophosphoglycerol, n-C18:0) (EC 3.1.1.5), no gene assigned.
- H2O + 2-Acyl-sn-glycero-3-phosphoglycerol octadec-11-enoyl → H+ + Glycerophosphoglycerol + octadecenoate in the cytosol. Lysophospholipase L2 (2-acylglycerophosphoglycerol, n-C18:1) (EC 3.1.1.5), no gene assigned.
- H2O + two disacharide linked murein units, pentapeptide crosslinked tetrapeptide (A2pm->D-ala) (middle of chain) ⇌ Ala-Ala + two disacharide linked murein units, tripeptide crosslinked tetrapeptide (A2pm->D-ala) (middle of chain) in the cytosol. murein L,D-carboxypeptidase (murein5px4p) (periplasm) (EC 3.4.17.13), no gene assigned.
- H2O + two linked disacharide pentapeptide murein units (uncrosslinked, middle of chain) ⇌ Ala-Ala + two linked disacharide pentapeptide and tripeptide murein units (uncrosslinked, middle of chain) in the cytosol. murein L,D-carboxypeptidase (murein5p5p) (periplasm) (EC 3.4.17.13), no gene assigned.
- H2O + dIMP → Phosphate + H+ + Deoxyinosine in the cytosol. 5'-nucleotidase (dIMP) (EC 3.1.3.5), no gene assigned.
- H2O + GTP → H+ + Guanosine + Triphosphate in the cytosol. Nucleoside triphosphate tripolyhydrolase (EC 3.1.5.1), no gene assigned.
- AMP + H+ + Triphosphate ⇌ ADP + PPi in the cytosol. adenylate kinase (Inorganic triphosphate) (EC 2.7.4.3), no gene assigned.
- Amylose ⇌ Glycogen in the cytosol. 1,4-alpha-glucan branching enzyme (EC 2.4.1.18), no gene assigned.
- Phosphate + H+ + Glycogen ⇌ Glucose-1-phosphate + glycogen(n-1) in the cytosol. cpd00155 phosphorylase (EC 2.4.1.1), no gene assigned.
- Phosphate + H+ + branching glycogen ⇌ Glucose-1-phosphate + glycogen(n-1)branch in the cytosol. glycogen phosphorylase (EC 2.4.1.1), no gene assigned.
- ADPglucose + glycogen(n-1) ⇌ ADP + Glycogen in the cytosol. glycogen synthase (ADPGlc) (EC 2.4.1.21), no gene assigned.
- Glycogen ⇌ branching glycogen in the cytosol. 1,4-alpha-glucan branching enzyme (glycogen -> bglycogen) (EC 2.4.1.18), no gene assigned.
- UDP-glucose + glycogen(n-1) ⇌ UDP + Glycogen in the cytosol. glycogen synthase (UDPGlc) (EC 2.4.1.11), no gene assigned.
- NADH + L-Glutamyl 5-phosphate ⇌ NAD + Phosphate + L-Glutamate5-semialdehyde in the cytosol. glutamate-5-semialdehyde dehydrogenase (EC 1.2.1.41), no gene assigned.
- ATP + CoA + H+ + hexacosanoate → PPi + AMP + Hexacosanoyl-CoA in the cytosol. fatty-acid--CoA ligase (n-C26:0), peroxisomal (EC 6.2.1.3), no gene assigned.
- ATP + CoA + H+ + tetracosanoate → PPi + AMP + Lignoceroyl-CoA in the cytosol. fatty-acid--CoA ligase (n-C24:0), peroxisomal (EC 6.2.1.3), no gene assigned.
- ATP + CoA + H+ + octadecynoate → PPi + AMP + Octadecynoyl-CoA in the cytosol. fatty-acid--CoA ligase (octadecynoate) (EC 6.2.1.3), no gene assigned.
- H2O + trans-Hexacos-2-enoyl-CoA ⇌ (S)-3-Hydroxyhexacosyl-CoA in the cytosol. 3-hydroxyacyl-CoA dehydratase (3-hydroxyhexacosyl-CoA), peroxisomal (EC 4.2.1.17), no gene assigned.
- S + Dethiobiotin → 2 H+ + BIOT in the cytosol. biotin synthase (EC 2.8.1.6), no gene assigned.
- AIR → Phosphate + Glycolaldehyde + Toxopyrimidine in the cytosol. 4-amino-5-hydroxymethyl-2-methylpyrimidine synthetase, no gene assigned.
- Starch ⇌ Dextrin in the cytosol. alpha-amylase (EC 3.2.1.1), no gene assigned.
- 2 H2O + Arabinan ⇌ 3 L-Arabinose in the cytosol. alpha-N-arabinofuranosidase (EC 3.2.1.55), no gene assigned.
- H2O + Salicin-6P → D-glucose-6-phosphate + Saligenin in the cytosol. Salicin 6-phosphate glucohydrolase (EC 3.2.1.86), no gene assigned.
- H2O + 1,4-beta-D-Xylan ⇌ Xylose in the cytosol. xylan 1,4-beta-xylosidase (EC 3.2.1.37), no gene assigned.
- ATP + CoA + Fatty acid (Iso-C16:1) → PPi + AMP + Iso-C16:1 CoA in the cytosol. fatty-acid--CoA ligase (Iso-C16:1) (EC 6.2.1.3), no gene assigned.
- ATP + CoA + Fatty acid (Anteiso-C17:1) → PPi + AMP + Anteiso-C17:1 CoA in the cytosol. fatty-acid--CoA ligase (anteiso-C17:1) (EC 6.2.1.3), no gene assigned.
- ATP + CoA + Fatty acid (Iso-C17:1) → PPi + AMP + Iso-C17:1 CoA in the cytosol. fatty-acid--CoA ligase (Iso-C17:1) (EC 6.2.1.3), no gene assigned.
- H2O + CMP + H+ → NH3 + UMP in the cytosol. dCMP deaminase (CMP) (EC 3.5.4.12), no gene assigned.
- NAD + GTP → NADP + GDP in the cytosol. NAD kinase (GTP) (EC 2.7.1.23), no gene assigned.
- NAD + dGTP → NADP + dGDP in the cytosol. NAD kinase (dGTP) (EC 2.7.1.23), no gene assigned.
- NAD + TTP → NADP + dTDP in the cytosol. NAD kinase (dTTP) (EC 2.7.1.23), no gene assigned.
- H2O + ATP + Cbl ⇌ Phosphate + PPi + Calomide in the cytosol. cob(I)alamin adenosyltransferase (EC 2.5.1.17), no gene assigned.
- H2O + Phosphatidylglycerophosphate → Phosphate + H+ + Phospatidylglycerol (Ecoli) in the cytosol. Phosphatidylglycerol phosphate phosphatase (Ecoli) (EC 3.1.3.27), no gene assigned.
- 45 CDPglycerol + N-Acetyl-beta-D-mannosaminyl-1,4-N-acetyl-D- glucosaminyldiphosphoundecaprenol → 45 CMP + Prenol-45n teichoic acid in the cytosol. CDP-glycerol:poly(glycerophosphate) glycerophosphotransferase (EC 2.7.8.12), no gene assigned.
- ATP + 1,2-Diisoheptadecanoyl-sn-glycerol → ADP + 1,2-diisoheptadecanoyl-sn-glycerol 3-phosphate in the cytosol. isoheptadecanoyl-Diacylglycerol kinase (EC 2.7.1.107), no gene assigned.
- ATP + 1,2-Dianteisoheptadecanoyl-sn-glycerol → ADP + 1,2-dianteisoheptadecanoyl-sn-glycerol 3-phosphate in the cytosol. anteisoheptadecanoyl-Diacylglycerol kinase (EC 2.7.1.107), no gene assigned.
- ATP + 1,2-Diisotetradecanoyl-sn-glycerol → ADP + 1,2-diisotetradecanoyl-sn-glycerol 3-phosphate in the cytosol. isotetradecanoyl-Diacylglycerol kinase (EC 2.7.1.107), no gene assigned.
- ATP + 1,2-Diisopentadecanoyl-sn-glycerol → ADP + 1,2-diisopentadecanoyl-sn-glycerol 3-phosphate in the cytosol. isopentadecanoyl-Diacylglycerol kinase (EC 2.7.1.107), no gene assigned.
- ATP + 1,2-Dianteisopentadecanoyl-sn-glycerol → ADP + 1,2-dianteisopentadecanoyl-sn-glycerol 3-phosphate in the cytosol. anteisopentadecanoyl-Diacylglycerol kinase (EC 2.7.1.107), no gene assigned.
- ATP + 1,2-Diisohexadecanoyl-sn-glycerol → ADP + 1,2-diisohexadecanoyl-sn-glycerol 3-phosphate in the cytosol. isohexadecanoyl-Diacylglycerol kinase (EC 2.7.1.107), no gene assigned.
- 24 CDPglycerol + Diglucosyl-1,2 dipalmitoylglycerol → 24 CMP + Palmitoyllipoteichoic acid (n=24), linked, unsubstituted in the cytosol. palmitoyl-lipoteichoic acid synthesis (n=24), linked, unsubstituted (EC 2.7.8.12), no gene assigned.
- 24 CDPglycerol + Diglucosyl-1,2 dimyristoylglycerol → 24 CMP + Myristoyllipoteichoic acid (n=24), linked, unsubstituted in the cytosol. myristoyl-lipoteichoic acid synthesis (n=24), linked, unsubstituted (EC 2.7.8.12), no gene assigned.
- 24 CDPglycerol + Diglucosyl-1,2 distearoylglycerol → 24 CMP + Stearoyllipoteichoic acid (n=24), linked, unsubstituted in the cytosol. stearoyl-lipoteichoic acid synthesis (n=24), linked, unsubstituted (EC 2.7.8.12), no gene assigned.
- 24 CDPglycerol + Diglucosyl-1,2 diisoheptadecanoylglycerol → 24 CMP + Isoheptadecanoyllipoteichoic acid (n=24), linked, unsubstituted in the cytosol. isoheptadecanoyl-lipoteichoic acid synthesis (n=24), linked, unsubstituted (EC 2.7.8.12), no gene assigned.
- 24 CDPglycerol + Diglucosyl-1,2 dianteisoheptadecanoylglycerol → 24 CMP + Anteisoheptadecanoyllipoteichoic acid (n=24), linked, unsubstituted in the cytosol. anteisoheptadecanoyl-lipoteichoic acid synthesis (n=24), linked, unsubstituted (EC 2.7.8.12), no gene assigned.
- 24 CDPglycerol + Diglucosyl-1,2 diisotetradecanoylglycerol → 24 CMP + Isotetradecanoyllipoteichoic acid (n=24), linked, unsubstituted in the cytosol. isotetradecanoyl-lipoteichoic acid synthesis (n=24), linked, unsubstituted (EC 2.7.8.12), no gene assigned.
- 24 CDPglycerol + Diglucosyl-1,2 diisopentadecanoylglycerol → 24 CMP + Isopentadecanoyllipoteichoic acid (n=24), linked, unsubstituted in the cytosol. isopentadecanoyl-lipoteichoic acid synthesis (n=24), linked, unsubstituted (EC 2.7.8.12), no gene assigned.
- 24 CDPglycerol + Diglucosyl-1,2 dianteisopentadecanoylglycerol → 24 CMP + Anteisopentadecanoyllipoteichoic acid (n=24), linked, unsubstituted in the cytosol. anteisopentadecanoyl-lipoteichoic acid synthesis (n=24), linked, unsubstituted (EC 2.7.8.12), no gene assigned.
- 24 CDPglycerol + Diglucosyl-1,2 diisohexadecanoylglycerol → 24 CMP + Isohexadecanoyllipoteichoic acid (n=24), linked, unsubstituted in the cytosol. isohexadecanoyl-lipoteichoic acid synthesis (n=24), linked, unsubstituted (EC 2.7.8.12), no gene assigned.
- ATP + CoA + H+ + fa1 → PPi + AMP + Iso-C14:0 CoA in the cytosol. fatty-acid--CoA ligase (Iso-C14:0) (EC 6.2.1.3), no gene assigned.
- ATP + CoA + H+ + fa4 → PPi + AMP + Anteiso-C15:0 CoA in the cytosol. fatty-acid--CoA ligase (anteiso-C15:0) (EC 6.2.1.3), no gene assigned.
- ATP + CoA + H+ + fa3 → PPi + AMP + Iso-C15:0 CoA in the cytosol. fatty-acid--CoA ligase (Iso-C15:0) (EC 6.2.1.3), no gene assigned.
- ATP + CoA + H+ + fa6 → PPi + AMP + Iso-C16:0 CoA in the cytosol. fatty-acid--CoA ligase (Iso-C16:0) (EC 6.2.1.3), no gene assigned.
- ATP + CoA + H+ + fa12 → PPi + AMP + Anteiso-C17:0 CoA in the cytosol. fatty-acid--CoA ligase (anteiso-C17:0) (EC 6.2.1.3), no gene assigned.
- ATP + CoA + H+ + fa11 → PPi + AMP + Iso-C17:0 CoA in the cytosol. fatty-acid--CoA ligase (Iso-C17:0) (EC 6.2.1.3), no gene assigned.
- S-Adenosyl-L-methionine + tRNA guanine → S-Adenosyl-homocysteine + H+ + tRNA containing N1-methylguanine in the cytosol. S-Adenosyl-L-methionine:tRNA (guanine-N1-)-methyltransferase (EC 2.1.1.31), no gene assigned.
- S-Adenosyl-L-methionine + tRNA guanine → S-Adenosyl-homocysteine + tRNA containing N7-methylguanine in the cytosol. S-Adenosyl-L-methionine:tRNA (guanine-N7-)-methyltransferase (EC 2.1.1.33), no gene assigned.
- H2O + Penicillin G → H+ + Benzylpenicilloic acid in the cytosol. rxn11599 (EC 3.5.2.6), no gene assigned.
- Fe2+ + Protoporphyrin ⇌ Heme + 2 H+ in the cytosol. ferrochelatase, no gene assigned.
- PPi + AICAR ⇌ PRPP + C04051 in the cytosol. adenine phosphoribosyltransferase (EC 2.4.2.7), no gene assigned.
- H2O + Crotonyl-CoA ⇌ 3-Hydroxybutyryl-CoA in the cytosol. 3-Hydroxybutyryl-CoA-hydratase, no gene assigned.
- NAD + 3-Hydroxybutyryl-CoA ⇌ NADH + H+ + Acetoacetyl-CoA in the cytosol. 3-Hydroxybutyryl-CoA-reductase, no gene assigned.
- L-Proline + Ubiquinone-8 → H+ + 1-Pyrroline-5-carboxylate + Ubiquinol-8 in the cytosol. proline oxidase (EC 1.5.1.2), no gene assigned.
- 2 Undecaprenyl-diphospho-N-acetylmuramoyl--N-acetylglucosamine-L-ala-D-glu-meso-2-6-diaminopimeloyl-D-ala-D-ala → 2 H+ + 2 Bactoprenyl diphosphate + two linked disacharide pentapeptide murein units (uncrosslinked, middle of chain) in the cytosol. Peptidoglycan subunit synthesis, no gene assigned.
- ATP + N-Acetyl-D-hexosamine ⇌ ADP + N-Acetyl-alpha-D-hexosamine 1-phosphate in the cytosol. ATP:N-acetyl-D-hexosamine 1-phosphotransferase (EC 2.7.1.162), no gene assigned.
- ATP + tRNA uridine + C15812 ⇌ PPi + AMP + C15811 + tRNA containing s2U in the cytosol. [enzyme]-S-sulfanylcysteine:tRNA-uridine sulfurtransferase(ATP-hydrolysing) (EC 2.8.1.4), no gene assigned.
- ATP + Protein tyrosine → ADP + Protein tyrosine phosphate in the cytosol. ATP:[protein]-L-tyrosine O-phosphotransferase (receptor-type) (EC 2.7.10.1, 2.7.10.2, 2.7.12.1, 2.7.12.2), no gene assigned.
- H2O + Protein tyrosine phosphate → Phosphate + H+ + Protein tyrosine in the cytosol. Protein-tyrosine-phosphate phosphohydrolase (EC 3.1.3.48), no gene assigned.
- NADH + H+ + Aldose → NAD + Alditol in the cytosol. Alditol:NAD+ 1-oxidoreductase (EC 1.1.1.21), no gene assigned.
- NADP + Alditol ⇌ NADPH + H+ + Aldose in the cytosol. Alditol:NADP+ 1-oxidoreductase (EC 1.1.1.21), no gene assigned.